Tetrahydrofolate interconversion in Delftia acidovorans SPH-1

Class: One-carbon metabolism. Proteins placed by automatic annotation (unreviewed entries).

Member: glycine hydroxymethyltransferase (EC 2.1.2.1). Genes: glyA (Daci_4955, A9BMN9), glyA (Daci_3707, A9C2J0), glyA (Daci_3712, A9C2J5)
  (6R)-5,10-methylene-5,6,7,8-tetrahydrofolate + glycine + H2O = (6S)-5,6,7,8-tetrahydrofolate + L-serine [RHEA:15481]
Member: methylenetetrahydrofolate reductase (NADH) (EC 1.5.1.54); methylenetetrahydrofolate reductase [NAD(P)H] (EC 1.5.1.20). Genes: Daci_2669 (A9BTP3), Daci_5917 (A9C182)
  (6S)-5-methyl-5,6,7,8-tetrahydrofolate + NAD(+) = (6R)-5,10-methylene-5,6,7,8-tetrahydrofolate + NADH + H(+) [RHEA:19821]
